Estradiol regulation in porto-sinusoidal vascular disease
Organism: Equus caballus. WikiPathways WP5235.
This pathway was inferred from Homo sapiens pathway WP5235.gpml (WP5235_r140232) with a 100.0% conversion rate.
Classified as: endothelial cell; disease pathway; portal hypertension; vascular associated smooth muscle cell; hypertension pathway; vascular disease

Porto-sinusoidal vascular disease (PSVD) is a rare disease (Schouten et al., 2015), affecting less than 1 in 2000 citizens (European standard) (Griffon et al., 2016). It is characterized by signs of presinusoidal portal hypertension without cirrhosis, where the cause of the hypertension is unknown (Lee et al., 2016; Schouten et al., 2011). Based on that what is known about the etiology of PSVD, its development can be categorized into five groups: immunological disorders, chronic infections, exposure to medications or toxins, prothrombic conditions, and genetic predisposition (Schouten et al., 2015). In practice, the disease has multiple contributing factors (Siramolpiwat et al., 2016). 

This pathway describes a mutation in the KCNN3 gene that is hypothesized to result in genetic predisposition to PSVD (Koot et al., 2016). PSVD has also been referred as idiopathic non-cirrhotic portal hypertension (INCPH), hepatoportal sclerosis, incomplete septal cirrhosis, obliterative portal venopathy, partial nodular transformation, non-cirrhotic portal fibrosis, nodular regenerative hyperplasia (NRH), and idiopathic portal hypertension (Schouten et al., 2015; Siramolpiwat et al., 2016; Besmond et al., 2017).

Interactions:
- Estradiol [nucleus] stimulates ESR1 [nucleus]
- ESR1 [nucleus] stimulates SP1 [nucleus]
- KCNN3 [nucleus] -> KCNN3 (transcription/translation)
- K⁺ leads to K⁺
- K⁺ leads to Endothelial hyperpolarization (dashed line)
- Endothelial hyperpolarization leads to Endothelial derived hyperpolarization (EDH) of vascular smooth muscle cells (dashed line)
- Endothelial derived hyperpolarization (EDH) of vascular smooth muscle cells leads to Vascular dilation (dashed line)
- Vascular dilation leads to Lower blood pressure (dashed line)
- Ca²⁺ stimulates CALM1
- CALM1 stimulates KCNN3
- Apamin inhibits KCNN3

Genes and proteins (5): KCNN3, ESR1, SP1, SP3, CALM1

Metabolites: Ca²⁺ (CHEBI:29108), Apamin (PubChem-compound 16133797), Estradiol (CHEBI:16469), K⁺ (CHEBI:29103)

Diagram labels: Vascular endothelial cell (e.g. in resistance artery); Nucleus; Vascular smooth muscle cell (e.g. in resistance artery)
Notes on components:
- KCNN3: A single nucleotide substitution (SNP) c.1348G>C in the KCNN3 gene was found in a father with INCPH and three of his children that were tested with Sanger- and whole-exome sequencing. These three children had developed signs of INCPH in the first ten years of their lives. A full sister of one of the girls had no complaints and did not participate in the examinations. Ultrasound and liver tests of the paternal grandparents showed no abnormalities of the liver. (Koot et al. 2015) KCNN genes are expressed in neurons, epithelium, endothelium of the vasculature, and several types of smooth muscle. The SK3 channel, which is a gene product of the KCNN3 gene, is involved in vascular tone- and blood pressure regulation. Calcium-induced activation of the SK3 channel will cause hyperpolarization of endothelial cells, resulting in hyperpolarization of the adjacent muscle cell, which is also known as an endothelium-derived hyperpolarizing factor (EDHF). This hyperpolarization of the muscle cells will then result in dilation in resistance arteries (Ledoux et al. 2006; Kohler et al. 2010). The level of SK3 channel expression in endothelial cells was found to be important for vascular tone and blood pressure in mice. (Taylor et al. 2003) Gene transcription: Two binding sites for the SP1 and SP3 transcription factors are present in the promotor region of the KCNN3 gene in mice. SP1 and SP3 compete to regulate the expression of the KCNN3 gene, influenced by the environment of the promotors. SP1 activates the expression of the gene, and SP3 inhibits the expression of the gene (Pierce et al., 2010; Xiong et al., 2020) . It was found that ERα stimulates the transcription KCNN3 through these transcription factors (Jacobson et al., 2003).
- Apamin: The SK3 channel is apamin sensitive. The peptide toxin apamin, present in bee venom, blocks the SK3 channels, reducing hyperpolarization of the cells (Morikawa, 2010; Weisbrod, 2020)
- KCNN3: Also referred to as: Small-conductance Ca2+- activated K+ (SK) channel Small conductance calcium-activated potassium channel protein 3 SK3 channel SKCa 3 KCa channel About: The SK3 channel is important for afterhyperpolarization following an action potential. One channel is made from four monomers which all contain six transmembrane segments, connected via a single pore loop. The N-termini and the C-termini are both located at the intracellular side of the membrane. A calmodulin molecule is located at the C-termini of the SK3 channel via a CaM-binding domain. Calmodulin will activate the SK3 channel upon binding of Ca²⁺. SK3 channels are not voltage-dependent. (Gu et al. 2018; Köhler et al. 1996; Weisbrod, 2020) Calcium-induced activation of the SK3 channel will cause hyperpolarization of endothelial cells, resulting in hyperpolarization of the adjacent muscle cell, which is also known as an endothelium-derived hyperpolarizing factor (EDHF). This hyperpolarization of the muscle cells will then result in dilation in resistance arteries (Ledoux et al. 2006; Kohler et al. 2010). The level of SK3 channel expression in endothelial cells was found to be important for vascular tone and blood pressure in mice. (Taylor et al. 2003)
Literature for components:
- Endothelial hyperpolarization: PMID 16443824, 20349244
- KCNN3: PMID 26658685, 16443824, 20349244, 12805243, 20682843, 12659870
- ESR1: PMID 12659870
- SP1: PMID 20682843
- Apamin: PMID 20813245, 33329039
- SP3: PMID 20682843
- KCNN3: PMID 29651007, 8781233, 33329039, 16443824, 20349244, 12805243
- Vascular dilation: PMID 16443824, 20349244
References:
- Koot BG et al. (2016) A de novo mutation in KCNN3 associated with autosomal dominant idiopathic non-cirrhotic portal hypertension. J Hepatol. PMID 26658685
- Jacobson D et al. (2003) Determinants contributing to estrogen-regulated expression of SK3. Biochem Biophys Res Commun. PMID 12659870
- Köhler R et al. (2010) Endothelial dysfunction and blood pressure alterations in K+-channel transgenic mice. Pflugers Arch. PMID 20349244
- Gu M et al. (2018) Small-conductance Ca2+-activated K+channels: insights into their roles in cardiovascular disease. Exp Mol Med. PMID 29651007
- Schouten JN et al. (2015) Idiopathic non-cirrhotic portal hypertension: a review. Orphanet J Rare Dis. PMID 26025214
- Lee H et al. (2016) Idiopathic Noncirrhotic Portal Hypertension: An Appraisal. J Pathol Transl Med. PMID 26563701
- Köhler M et al. (1996) Small-conductance, calcium-activated potassium channels from mammalian brain. Science. PMID 8781233
- Pierce SL et al. (2010) SK3 channel expression during pregnancy is regulated through estrogen and Sp factor-mediated transcriptional control of the KCNN3 gene. Am J Physiol Endocrinol Metab. PMID 20682843
- Weisbrod D (2020) Small and Intermediate Calcium Activated Potassium Channels in the Heart: Role and Strategies in the Treatment of Cardiovascular Diseases. Front Physiol. PMID 33329039
- Sith Siramolpiwat et al. (2016) Idiopathic non-cirrhotic portal hypertension Journal of Rare Diseases Research & Treatment.
- Schouten JN et al. (2011) Idiopathic noncirrhotic portal hypertension. Hepatology. PMID 21574171
- Ledoux J et al. (2006) Calcium-activated potassium channels and the regulation of vascular tone. Physiology (Bethesda). PMID 16443824
- Besmond C et al. (2018) Mutations in the novel gene FOPV are associated with familial autosomal dominant and non-familial obliterative portal venopathy. Liver Int. PMID 28792652
- Taylor MS et al. (2003) Altered expression of small-conductance Ca2+-activated K+ (SK3) channels modulates arterial tone and blood pressure. Circ Res. PMID 12805243
- Griffon N et al. (2016) Searching for rare diseases in PubMed: a blind comparison of Orphanet expert query and query based on terminological knowledge. BMC Med Inform Decis Mak. PMID 27484923
- Morikawa H et al. (2010) Ethanol action on dopaminergic neurons in the ventral tegmental area: interaction with intrinsic ion channels and neurotransmitter inputs. Int Rev Neurobiol. PMID 20813245